Glycine biosynthesis in Vibrio fortis

Class: Amino-acid biosynthesis. Proteins placed by automatic annotation (unreviewed entries).

Sub-pathway: glycine from L-serine
Step 1 of 1: glycine hydroxymethyltransferase (EC 2.1.2.1). Genes: glyA (VFDL14_20335, A0A066UIL7), glyA (VFDL14_16840, A0A066UVS3)
  (6R)-5,10-methylene-5,6,7,8-tetrahydrofolate + glycine + H2O = (6S)-5,6,7,8-tetrahydrofolate + L-serine [RHEA:15481]
